# Fatty acid biosynthesis - Vibrio sabulosilitoris MAO6
KEGG pathway vsb00061
Organism: Vibrio sabulosilitoris MAO6
Derived from the reference map by orthology, which does not show that the pathway is active here.
Only part of this genome's gene assignments is listed here.
Class: Metabolism > Lipid metabolism

Reactions:
Acetyl-[acyl-carrier protein] + Malonyl-[acyl-carrier protein] => Acetoacetyl-[acp]. Acetyl-[acyl-carrier protein] + Malonyl-[acyl-carrier protein] <=> Acetoacetyl-[acp] + CO2 + Acyl-carrier protein (R04355, EC 2.3.1.179, 2.3.1.41). Catalysed by 3-oxoacyl-[acyl-carrier-protein] synthase I: fabB (MAO6_12630); 3-oxoacyl-[acyl-carrier-protein] synthase II: fabF (MAO6_13180).
(3R)-3-Hydroxybutanoyl-[acyl-carrier protein] <=> But-2-enoyl-[acyl-carrier protein]. (3R)-3-Hydroxybutanoyl-[acyl-carrier protein] <=> But-2-enoyl-[acyl-carrier protein] + H2O (R04428, EC 4.2.1.59). Catalysed by 3-hydroxyacyl-[acyl-carrier protein] dehydratase / trans-2-decenoyl-[acyl-carrier protein] isomerase: fabA_1 (MAO6_18700).
Butyryl-[acp] + Malonyl-[acyl-carrier protein] => 3-Oxohexanoyl-[acp]. Butyryl-[acp] + Malonyl-[acyl-carrier protein] <=> 3-Oxohexanoyl-[acp] + CO2 + Acyl-carrier protein (R04952, EC 2.3.1.179, 2.3.1.41). Catalysed by 3-oxoacyl-[acyl-carrier-protein] synthase I: fabB; 3-oxoacyl-[acyl-carrier-protein] synthase II: fabF.
(3R)-3-Hydroxyhexanoyl-[acyl-carrier protein] <=> trans-Hex-2-enoyl-[acp]. (3R)-3-Hydroxyhexanoyl-[acyl-carrier protein] <=> trans-Hex-2-enoyl-[acp] + H2O (R04954, EC 4.2.1.59). Catalysed by 3-hydroxyacyl-[acyl-carrier protein] dehydratase / trans-2-decenoyl-[acyl-carrier protein] isomerase: fabA_1.
Hexanoyl-[acp] + Malonyl-[acyl-carrier protein] => 3-Oxooctanoyl-[acp]. Hexanoyl-[acp] + Malonyl-[acyl-carrier protein] <=> 3-Oxooctanoyl-[acp] + CO2 + Acyl-carrier protein (R04957, EC 2.3.1.179, 2.3.1.41). Catalysed by 3-oxoacyl-[acyl-carrier-protein] synthase I: fabB; 3-oxoacyl-[acyl-carrier-protein] synthase II: fabF.
(3R)-3-Hydroxyoctanoyl-[acyl-carrier protein] <=> trans-Oct-2-enoyl-[acp]. (3R)-3-Hydroxyoctanoyl-[acyl-carrier protein] <=> trans-Oct-2-enoyl-[acp] + H2O (R04537, EC 4.2.1.59). Catalysed by 3-hydroxyacyl-[acyl-carrier protein] dehydratase / trans-2-decenoyl-[acyl-carrier protein] isomerase: fabA_1.
Octanoyl-[acp] + Malonyl-[acyl-carrier protein] => 3-Oxodecanoyl-[acp]. Octanoyl-[acp] + Malonyl-[acyl-carrier protein] <=> 3-Oxodecanoyl-[acp] + CO2 + Acyl-carrier protein (R04960, EC 2.3.1.179, 2.3.1.41). Catalysed by 3-oxoacyl-[acyl-carrier-protein] synthase I: fabB; 3-oxoacyl-[acyl-carrier-protein] synthase II: fabF.
(3R)-3-Hydroxydecanoyl-[acyl-carrier protein] <=> trans-Dec-2-enoyl-[acp]. (3R)-3-Hydroxydecanoyl-[acyl-carrier protein] <=> trans-Dec-2-enoyl-[acp] + H2O (R04535, EC 4.2.1.59). Catalysed by 3-hydroxyacyl-[acyl-carrier protein] dehydratase / trans-2-decenoyl-[acyl-carrier protein] isomerase: fabA_1.
Decanoyl-[acp] + Malonyl-[acyl-carrier protein] => 3-Oxododecanoyl-[acp]. Decanoyl-[acp] + Malonyl-[acyl-carrier protein] <=> 3-Oxododecanoyl-[acp] + CO2 + Acyl-carrier protein (R04963, EC 2.3.1.179, 2.3.1.41). Catalysed by 3-oxoacyl-[acyl-carrier-protein] synthase I: fabB; 3-oxoacyl-[acyl-carrier-protein] synthase II: fabF.
(3R)-3-Hydroxydodecanoyl-[acyl-carrier protein] <=> trans-Dodec-2-enoyl-[acp]. (3R)-3-Hydroxydodecanoyl-[acyl-carrier protein] <=> trans-Dodec-2-enoyl-[acp] + H2O (R04965, EC 4.2.1.59). Catalysed by 3-hydroxyacyl-[acyl-carrier protein] dehydratase / trans-2-decenoyl-[acyl-carrier protein] isomerase: fabA_1.
Dodecanoyl-[acyl-carrier protein] + Malonyl-[acyl-carrier protein] => 3-Oxotetradecanoyl-[acp]. Dodecanoyl-[acyl-carrier protein] + Malonyl-[acyl-carrier protein] <=> 3-Oxotetradecanoyl-[acp] + CO2 + Acyl-carrier protein (R04726, EC 2.3.1.179, 2.3.1.41). Catalysed by 3-oxoacyl-[acyl-carrier-protein] synthase I: fabB; 3-oxoacyl-[acyl-carrier-protein] synthase II: fabF.
(3R)-3-Hydroxytetradecanoyl-[acyl-carrier protein] <=> trans-Tetradec-2-enoyl-[acp]. (3R)-3-Hydroxytetradecanoyl-[acyl-carrier protein] <=> trans-Tetradec-2-enoyl-[acp] + H2O (R04568, EC 4.2.1.59). Catalysed by 3-hydroxyacyl-[acyl-carrier protein] dehydratase / trans-2-decenoyl-[acyl-carrier protein] isomerase: fabA_1.
Tetradecanoyl-[acp] + Malonyl-[acyl-carrier protein] => 3-Oxohexadecanoyl-[acp]. Tetradecanoyl-[acp] + Malonyl-[acyl-carrier protein] <=> 3-Oxohexadecanoyl-[acp] + CO2 + Acyl-carrier protein (R04968, EC 2.3.1.179, 2.3.1.41). Catalysed by 3-oxoacyl-[acyl-carrier-protein] synthase I: fabB; 3-oxoacyl-[acyl-carrier-protein] synthase II: fabF.
(3R)-3-Hydroxypalmitoyl-[acyl-carrier protein] <=> trans-Hexadec-2-enoyl-[acp]. (3R)-3-Hydroxypalmitoyl-[acyl-carrier protein] <=> trans-Hexadec-2-enoyl-[acp] + H2O (R04544, EC 4.2.1.59). Catalysed by 3-hydroxyacyl-[acyl-carrier protein] dehydratase / trans-2-decenoyl-[acyl-carrier protein] isomerase: fabA_1.
Acetyl-CoA <=> Malonyl-CoA. ATP + Acetyl-CoA + HCO3- <=> ADP + Orthophosphate + Malonyl-CoA (R00742, EC 6.4.1.2). Catalysed by acetyl-CoA carboxylase, biotin carboxylase subunit: accC (MAO6_01710); acetyl-CoA carboxylase carboxyl transferase subunit beta: accD (MAO6_12680).
Acyl-[acyl-carrier protein] + Malonyl-[acyl-carrier protein] => 3-Oxoacyl-[acyl-carrier protein]. Acyl-[acyl-carrier protein] + Malonyl-[acyl-carrier protein] <=> 3-Oxoacyl-[acyl-carrier protein] + CO2 + Acyl-carrier protein (R02768, EC 2.3.1.179, 2.3.1.41). Catalysed by 3-oxoacyl-[acyl-carrier-protein] synthase I: fabB; 3-oxoacyl-[acyl-carrier-protein] synthase II: fabF.
(3R)-3-Hydroxyacyl-[acyl-carrier protein] <=> trans-2,3-Dehydroacyl-[acyl-carrier protein]. (3R)-3-Hydroxyacyl-[acyl-carrier protein] <=> trans-2,3-Dehydroacyl-[acyl-carrier protein] + H2O (R10208, EC 4.2.1.59). Catalysed by 3-hydroxyacyl-[acyl-carrier protein] dehydratase / trans-2-decenoyl-[acyl-carrier protein] isomerase: fabA_1.
Hexadecanoyl-[acp] + Malonyl-[acyl-carrier protein] => 3-Oxostearoyl-[acp]. Hexadecanoyl-[acp] + Malonyl-[acyl-carrier protein] <=> 3-Oxostearoyl-[acp] + Acyl-carrier protein + CO2 (R07762, EC 2.3.1.179, 2.3.1.41). Catalysed by 3-oxoacyl-[acyl-carrier-protein] synthase I: fabB; 3-oxoacyl-[acyl-carrier-protein] synthase II: fabF.
trans-Dec-2-enoyl-[acp] <=> cis-Dec-3-enoyl-[acp] (R07639, EC 5.3.3.14). Catalysed by 3-hydroxyacyl-[acyl-carrier protein] dehydratase / trans-2-decenoyl-[acyl-carrier protein] isomerase: fabA_1.
